A KEGG organism pathway
Organism: Spironucleus salmonicida (Eukaryotes > Protists > Metamonada > Diplomonads)
Genes are placed on KEGG's reference pathway by orthology. The organism may not use every step.
Only part of this genome's gene assignments is listed here.

[Reactions]
* 1-Organyl-2-lyso-sn-glycero-3-phosphocholine => 2-Acetyl-1-alkyl-sn-glycero-3-phosphocholine. Acetyl-CoA + 1-Organyl-2-lyso-sn-glycero-3-phosphocholine <=> CoA + 2-Acetyl-1-alkyl-sn-glycero-3-phosphocholine (R03437, EC 2.3.1.67). Catalysed by lysophosphatidylcholine acyltransferase / lyso-PAF acetyltransferase: SS50377_23159 (94297182).
* 1-Organyl-2-lyso-sn-glycero-3-phosphocholine => 1-Radyl-2-acyl-sn-glycero-3-phosphocholine. Acyl-CoA + 1-Organyl-2-lyso-sn-glycero-3-phosphocholine <=> CoA + 1-Radyl-2-acyl-sn-glycero-3-phosphocholine (R03438, EC 2.3.1.23). Catalysed by lysophosphatidylcholine acyltransferase / lyso-PAF acetyltransferase: SS50377_23159.

The pathway described above: Ether lipid metabolism - Spironucleus salmonicida
KEGG pathway ssao00565
Class: Metabolism > Lipid metabolism
